Organism: Beta vulgaris subsp. vulgaris
Source: MapMan bin assignment (MapMan store resource 534)

Genes assigned to this bin (1):
- bv3_060930_onfe

MapMan bin: Cellular respiration > oxidative phosphorylation > NADH dehydrogenase complex > non-core modules > beta subcomplex > component NDUFB11/ESSS
Identifier: 2.4.1.4.2.10
Parent bin: Cellular respiration > oxidative phosphorylation > NADH dehydrogenase complex > non-core modules > beta subcomplex
